Organism: Malurus elegans. Proteins placed by automatic annotation (unreviewed entries).

Sub-pathway: acetoacetate from (S)-3-hydroxy-3-methylglutaryl-CoA
Step 1 of 1: hydroxymethylglutaryl-CoA lyase (EC 4.1.3.4). Genes: Hmgcll1 (MALELE_R10655, A0A7K6G5G2)
  (3S)-3-hydroxy-3-methylglutaryl-CoA = acetoacetate + acetyl-CoA [RHEA:24404]

Pathway: (S)-3-hydroxy-3-methylglutaryl-CoA degradation (metabolic intermediate metabolism) in Malurus elegans.
